Malonyl-CoA biosynthesis in Maribacter caenipelagi

Class: Lipid metabolism. Proteins placed by automatic annotation (unreviewed entries).

Sub-pathway: malonyl-CoA from acetyl-CoA
Step 1 of 1: biotin carboxylase (EC 6.3.4.14). Genes: DFQ03_0211 (A0A4V3E2U2)
  N(6)-biotinyl-L-lysyl-[protein] + hydrogencarbonate + ATP = N(6)-carboxybiotinyl-L-lysyl-[protein] + ADP + phosphate + H(+) [RHEA:13501]
Step 1 of 1: acetyl-CoA carboxytransferase (EC 2.1.3.15). Genes: accD (DFQ03_3547, A0A4R7CV56), accA (DFQ03_1622, A0A4R7D8U1)
  N(6)-carboxybiotinyl-L-lysyl-[protein] + acetyl-CoA = N(6)-biotinyl-L-lysyl-[protein] + malonyl-CoA [RHEA:54728]

Not placed at a step:
Other members. Genes: DFQ03_0602 (A0A4R7DET4)
